Pathway: Purine metabolism - Leuconostoc pseudomesenteroides
KEGG pathway lpse00230
Organism: Leuconostoc pseudomesenteroides (Prokaryotes > Bacteria > Bacilli > Leuconostoc)
Projected from a reference pathway through KEGG orthologs, so not all of it need apply to this organism.
Class: Metabolism > Nucleotide metabolism

[De novo purine biosynthesis, PRPP + glutamine => IMP (module M00048, complete in this genome)]
(1) 5-Phospho-alpha-D-ribose 1-diphosphate + L-Glutamine => 5-Phosphoribosylamine. 5-Phosphoribosylamine + Diphosphate + L-Glutamate <=> L-Glutamine + 5-Phospho-alpha-D-ribose 1-diphosphate + H2O (R01072, EC 2.4.2.14). Catalysed by amidophosphoribosyltransferase: FGL85_06230.
(2) 5-Phosphoribosylamine => 5'-Phosphoribosylglycinamide. ATP + 5-Phosphoribosylamine + Glycine <=> ADP + Orthophosphate + 5'-Phosphoribosylglycinamide (R04144, EC 6.3.4.13). Catalysed by phosphoribosylamine---glycine ligase: purD (FGL85_06115).
(3) 5'-Phosphoribosylglycinamide => 5'-Phosphoribosyl-N-formylglycinamide. 10-Formyltetrahydrofolate + 5'-Phosphoribosylglycinamide <=> Tetrahydrofolate + 5'-Phosphoribosyl-N-formylglycinamide (R04325, EC 2.1.2.2). Catalysed by phosphoribosylglycinamide formyltransferase 1: purN (FGL85_06240).
(4) 5'-Phosphoribosyl-N-formylglycinamide => 2-(Formamido)-N1-(5'-phosphoribosyl)acetamidine. ATP + 5'-Phosphoribosyl-N-formylglycinamide + L-Glutamine + H2O <=> ADP + Orthophosphate + 2-(Formamido)-N1-(5'-phosphoribosyl)acetamidine + L-Glutamate (R04463, EC 6.3.5.3). Catalysed by phosphoribosylformylglycinamidine synthase subunit PurS: purS (FGL85_06215); phosphoribosylformylglycinamidine synthase subunit PurQ / glutaminase: purQ (FGL85_06220); phosphoribosylformylglycinamidine synthase subunit PurL: purL (FGL85_06225).
(5) 2-(Formamido)-N1-(5'-phosphoribosyl)acetamidine => Aminoimidazole ribotide. ATP + 2-(Formamido)-N1-(5'-phosphoribosyl)acetamidine <=> ADP + Orthophosphate + Aminoimidazole ribotide (R04208, EC 6.3.3.1). Catalysed by phosphoribosylformylglycinamidine cyclo-ligase: FGL85_06235.
(6) Aminoimidazole ribotide => 5-Carboxyamino-1-(5-phospho-D-ribosyl)imidazole. ATP + Aminoimidazole ribotide + HCO3- <=> ADP + Orthophosphate + 5-Carboxyamino-1-(5-phospho-D-ribosyl)imidazole (R07404, EC 6.3.4.18). Catalysed by 5-(carboxyamino)imidazole ribonucleotide synthase: purK (FGL85_06205).
(7) 5-Carboxyamino-1-(5-phospho-D-ribosyl)imidazole <=> 1-(5-Phospho-D-ribosyl)-5-amino-4-imidazolecarboxylate (R07405, EC 5.4.99.18). Catalysed by 5-(carboxyamino)imidazole ribonucleotide mutase: purE (FGL85_06200).
(8) 1-(5-Phospho-D-ribosyl)-5-amino-4-imidazolecarboxylate <=> 1-(5'-Phosphoribosyl)-5-amino-4-(N-succinocarboxamide)-imidazole. ATP + 1-(5-Phospho-D-ribosyl)-5-amino-4-imidazolecarboxylate + L-Aspartate <=> ADP + Orthophosphate + 1-(5'-Phosphoribosyl)-5-amino-4-(N-succinocarboxamide)-imidazole (R04591, EC 6.3.2.6). Catalysed by phosphoribosylaminoimidazole-succinocarboxamide synthase: FGL85_06210.
(9) 1-(5'-Phosphoribosyl)-5-amino-4-(N-succinocarboxamide)-imidazole <=> 1-(5'-Phosphoribosyl)-5-amino-4-imidazolecarboxamide. 1-(5'-Phosphoribosyl)-5-amino-4-(N-succinocarboxamide)-imidazole <=> Fumarate + 1-(5'-Phosphoribosyl)-5-amino-4-imidazolecarboxamide (R04559, EC 4.3.2.2). Catalysed by adenylosuccinate lyase: purB (FGL85_09390).
(10) 1-(5'-Phosphoribosyl)-5-amino-4-imidazolecarboxamide => 1-(5'-Phosphoribosyl)-5-formamido-4-imidazolecarboxamide. 10-Formyltetrahydrofolate + 1-(5'-Phosphoribosyl)-5-amino-4-imidazolecarboxamide <=> Tetrahydrofolate + 1-(5'-Phosphoribosyl)-5-formamido-4-imidazolecarboxamide (R04560, EC 2.1.2.3). Catalysed by phosphoribosylaminoimidazolecarboxamide formyltransferase / IMP cyclohydrolase: purH (FGL85_06245).
(11) 1-(5'-Phosphoribosyl)-5-formamido-4-imidazolecarboxamide <=> IMP. IMP + H2O <=> 1-(5'-Phosphoribosyl)-5-formamido-4-imidazolecarboxamide (R01127, EC 3.5.4.10). Catalysed by phosphoribosylaminoimidazolecarboxamide formyltransferase / IMP cyclohydrolase: purH.

[Guanine ribonucleotide biosynthesis, IMP => GDP,GTP (module M00050, complete in this genome)]
(1) IMP => Xanthosine 5'-phosphate. IMP + NAD+ + H2O <=> Xanthosine 5'-phosphate + NADH + H+ (R01130, EC 1.1.1.205). Catalysed by IMP dehydrogenase: FGL85_05750, FGL85_05755.
(2) Xanthosine 5'-phosphate => GMP. ATP + Xanthosine 5'-phosphate + Ammonia <=> AMP + Diphosphate + GMP (R01230, EC 6.3.5.2). Catalysed by GMP synthase (glutamine-hydrolysing): guaA (FGL85_05760). Alternatively: ATP + Xanthosine 5'-phosphate + L-Glutamine + H2O <=> AMP + Diphosphate + GMP + L-Glutamate (R01231, EC 6.3.5.2). Catalysed by GMP synthase (glutamine-hydrolysing): guaA.
(3) GMP <=> GDP. ATP + GMP <=> ADP + GDP (R00332, EC 2.7.4.8). Catalysed by guanylate kinase: FGL85_03500, FGL85_10720.
(4) GDP <=> GTP. ATP + GDP <=> ADP + GTP (R00330, EC 2.7.4.6). Catalysed by nucleoside-diphosphate kinase: FGL85_10365.

[Adenine ribonucleotide biosynthesis, IMP => ADP,ATP (module M00049, complete in this genome)]
(1) IMP => N6-(1,2-Dicarboxyethyl)-AMP. GTP + IMP + L-Aspartate <=> GDP + Orthophosphate + N6-(1,2-Dicarboxyethyl)-AMP (R01135, EC 6.3.4.4). Catalysed by adenylosuccinate synthase: FGL85_09695.
(2) N6-(1,2-Dicarboxyethyl)-AMP => AMP. N6-(1,2-Dicarboxyethyl)-AMP <=> Fumarate + AMP (R01083, EC 4.3.2.2). Catalysed by adenylosuccinate lyase: purB.
(3) AMP <=> ADP. ATP + AMP <=> 2 ADP (R00127, EC 2.7.4.3). Catalysed by adenylate kinase: FGL85_01365.
(4) ADP <=> ATP. ATP + NDP <=> ADP + Nucleoside triphosphate (R00331, EC 2.7.4.6). Catalysed by nucleoside-diphosphate kinase: FGL85_10365.

[Deoxyribonucleotide biosynthesis, ADP/GDP/CDP/UDP => dATP/dGTP/dCTP/dUTP (module M00053, complete in this genome)]
(1) ADP => dADP. dADP + Thioredoxin disulfide + H2O <=> Thioredoxin + ADP (R02017, EC 1.17.4.1). Catalysed by ribonucleoside-diphosphate reductase alpha chain: nrdE (FGL85_00915); ribonucleoside-diphosphate reductase beta chain: nrdF (FGL85_00905).
(2) dADP <=> dATP. ATP + dADP <=> ADP + dATP (R01137, EC 2.7.4.6). Catalysed by nucleoside-diphosphate kinase: FGL85_10365.
(3) New starting compound: GDP => dGDP. dGDP + Thioredoxin disulfide + H2O <=> GDP + Thioredoxin (R02019, EC 1.17.4.1). Catalysed by ribonucleoside-diphosphate reductase alpha chain: nrdE; ribonucleoside-diphosphate reductase beta chain: nrdF.
(4) dGDP <=> dGTP. ATP + dGDP <=> ADP + dGTP (R01857, EC 2.7.4.6). Catalysed by nucleoside-diphosphate kinase: FGL85_10365.
(5) New starting compound: CDP => dCDP. dCDP + Thioredoxin disulfide + H2O <=> Thioredoxin + CDP (R02024, EC 1.17.4.1). Catalysed by ribonucleoside-diphosphate reductase alpha chain: nrdE; ribonucleoside-diphosphate reductase beta chain: nrdF.
(6) dCDP => dCTP. ATP + dCDP <=> ADP + dCTP (R02326, EC 2.7.4.6). Catalysed by nucleoside-diphosphate kinase: FGL85_10365.
(7) New starting compound: UDP => dUDP. dUDP + Thioredoxin disulfide + H2O <=> Thioredoxin + UDP (R02018, EC 1.17.4.1). Catalysed by ribonucleoside-diphosphate reductase alpha chain: nrdE; ribonucleoside-diphosphate reductase beta chain: nrdF.
(8) dUDP => dUTP. ATP + dUDP <=> ADP + dUTP (R02331, EC 2.7.4.6). Catalysed by nucleoside-diphosphate kinase: FGL85_10365.

[Further reactions]
Inosine <=> Hypoxanthine. Inosine + Orthophosphate <=> Hypoxanthine + alpha-D-Ribose 1-phosphate (R01863, EC 2.4.2.1). Catalysed by purine-nucleoside phosphorylase: deoD (FGL85_00240).
Guanosine <=> Guanine. Guanosine + Orthophosphate <=> Guanine + alpha-D-Ribose 1-phosphate (R02147, EC 2.4.2.1). Catalysed by purine-nucleoside phosphorylase: deoD.
D-Ribose 5-phosphate => 5-Phospho-alpha-D-ribose 1-diphosphate. ATP + D-Ribose 5-phosphate <=> AMP + 5-Phospho-alpha-D-ribose 1-diphosphate (R01049, EC 2.7.6.1). Catalysed by ribose-phosphate pyrophosphokinase: FGL85_02820, prs (FGL85_06095).
1-(5'-Phosphoribosyl)-5-amino-4-imidazolecarboxamide <=> 5-Amino-4-imidazolecarboxyamide. 1-(5'-Phosphoribosyl)-5-amino-4-imidazolecarboxamide + Diphosphate <=> 5-Amino-4-imidazolecarboxyamide + 5-Phospho-alpha-D-ribose 1-diphosphate (R04378, EC 2.4.2.7). Catalysed by adenine phosphoribosyltransferase: FGL85_06595, FGL85_09780.
Adenine => Hypoxanthine. Adenine + H2O <=> Hypoxanthine + Ammonia (R01244, EC 3.5.4.2). Catalysed by adenine deaminase: ade (FGL85_06015).
Hypoxanthine => IMP. IMP + Diphosphate <=> Hypoxanthine + 5-Phospho-alpha-D-ribose 1-diphosphate (R01132, EC 2.4.2.8). Catalysed by hypoxanthine phosphoribosyltransferase: hpt (FGL85_04395), hpt (FGL85_09385).
Adenine <=> Deoxyadenosine. Deoxyadenosine + Orthophosphate <=> Adenine + 2-Deoxy-D-ribose 1-phosphate (R02557, EC 2.4.2.1). Catalysed by purine-nucleoside phosphorylase: deoD.
dAMP <=> dADP. ATP + dAMP <=> ADP + dADP (R01547, EC 2.7.4.3). Catalysed by adenylate kinase: FGL85_01365.
Deoxyinosine <=> Hypoxanthine. Deoxyinosine + Orthophosphate <=> Hypoxanthine + 2-Deoxy-D-ribose 1-phosphate (R02748, EC 2.4.2.1). Catalysed by purine-nucleoside phosphorylase: deoD.
AMP <=> Adenine. AMP + Diphosphate <=> Adenine + 5-Phospho-alpha-D-ribose 1-diphosphate (R00190, EC 2.4.2.7). Catalysed by adenine phosphoribosyltransferase: FGL85_06595, FGL85_09780.
Adenosine <=> Adenine. Adenosine + Orthophosphate <=> Adenine + alpha-D-Ribose 1-phosphate (R01561, EC 2.4.2.1). Catalysed by purine-nucleoside phosphorylase: deoD.
Xanthine => Xanthosine 5'-phosphate. Xanthosine 5'-phosphate + Diphosphate <=> Xanthine + 5-Phospho-alpha-D-ribose 1-diphosphate (R02142, EC 2.4.2.22, 2.4.2.8). Catalysed by hypoxanthine phosphoribosyltransferase: hpt; xanthine phosphoribosyltransferase: FGL85_02140.
Xanthosine <=> Xanthine. Xanthosine + Orthophosphate <=> Xanthine + alpha-D-Ribose 1-phosphate (R02297, EC 2.4.2.1). Catalysed by purine-nucleoside phosphorylase: deoD.
3',5'-Cyclic AMP => AMP. 3',5'-Cyclic AMP + H2O <=> AMP (R00191, EC 3.1.4.53). Catalysed by 3',5'-cyclic-AMP phosphodiesterase: FGL85_08065.
ATP => dATP. ATP + Formate <=> dATP + CO2 + H2O (R11634, EC 1.1.98.6). Catalysed by ribonucleoside-triphosphate reductase (formate): nrdD (FGL85_05975).
GMP => IMP. IMP + Ammonia + NADP+ <=> GMP + NADPH + H+ (R01134, EC 1.7.1.7). Catalysed by GMP reductase: FGL85_04605.
Guanine => GMP. GMP + Diphosphate <=> Guanine + 5-Phospho-alpha-D-ribose 1-diphosphate (R01229, EC 2.4.2.22, 2.4.2.8). Catalysed by hypoxanthine phosphoribosyltransferase: hpt; xanthine phosphoribosyltransferase: FGL85_02140.
dGTP => dGMP. dGTP + H2O <=> dGMP + Diphosphate (R01855, EC 3.6.1.-). Catalysed by XTP/dITP diphosphohydrolase: FGL85_05565, FGL85_09010.
dGMP <=> dGDP. ATP + dGMP <=> ADP + dGDP (R02090, EC 2.7.4.8). Catalysed by guanylate kinase: FGL85_03500, FGL85_10720.
N6-Succino-2-amino-2'-deoxyadenylate => dZMP. N6-Succino-2-amino-2'-deoxyadenylate <=> dZMP + Fumarate (R12851, EC 4.3.2.2). Catalysed by adenylosuccinate lyase: purB.
dZMP => dZDP. dZMP + ATP <=> dZDP + ADP (R12852, EC 2.7.4.8). Catalysed by guanylate kinase: FGL85_03500, FGL85_10720.
dZDP => dZTP. dZDP + ATP <=> dZTP + ADP (R12853, EC 2.7.4.6). Catalysed by nucleoside-diphosphate kinase: FGL85_10365.
Deoxyguanosine <=> Guanine. Deoxyguanosine + Orthophosphate <=> Guanine + 2-Deoxy-D-ribose 1-phosphate (R01969, EC 2.4.2.1). Catalysed by purine-nucleoside phosphorylase: deoD.
GTP => Guanosine 3'-diphosphate 5'-triphosphate. ATP + GTP <=> AMP + Guanosine 3'-diphosphate 5'-triphosphate (R00429, EC 2.7.6.5). Catalysed by GTP diphosphokinase / guanosine-3',5'-bis(diphosphate) 3'-diphosphatase: FGL85_09265; GTP pyrophosphokinase: FGL85_05990.
Guanosine 3'-diphosphate 5'-triphosphate <=> Guanosine 3',5'-bis(diphosphate). Guanosine 3'-diphosphate 5'-triphosphate + H2O <=> Guanosine 3',5'-bis(diphosphate) + Orthophosphate (R03409, EC 3.6.1.11, 3.6.1.40). Catalysed by exopolyphosphatase / guanosine-5'-triphosphate,3'-diphosphate pyrophosphatase: FGL85_01220, FGL85_01230, FGL85_00390.
Guanosine 3',5'-bis(diphosphate) <=> GDP. Guanosine 3',5'-bis(diphosphate) + H2O <=> GDP + Diphosphate (R00336, EC 3.1.7.2). Catalysed by GTP diphosphokinase / guanosine-3',5'-bis(diphosphate) 3'-diphosphatase: FGL85_09265.
GTP => dGTP. GTP + Formate <=> dGTP + CO2 + H2O (R11633, EC 1.1.98.6). Catalysed by ribonucleoside-triphosphate reductase (formate): nrdD.
IDP <=> ITP. ATP + IDP <=> ADP + ITP (R00722, EC 2.7.4.6). Catalysed by nucleoside-diphosphate kinase: FGL85_10365.
ITP => IMP. ITP + H2O <=> IMP + Diphosphate (R00720, EC 3.6.1.66). Catalysed by XTP/dITP diphosphohydrolase: FGL85_05565, FGL85_09010.
ADP-ribose => D-Ribose 5-phosphate. ADP-ribose + H2O <=> AMP + D-Ribose 5-phosphate (R01054, EC 3.6.1.13, 3.6.1.-). Catalysed by ADP-ribose diphosphatase: FGL85_06140.
alpha-D-Ribose 1-phosphate <=> D-Ribose 5-phosphate (R01057, EC 5.4.2.2, 5.4.2.7). Catalysed by phosphoglucomutase: FGL85_05540; phosphopentomutase: FGL85_00245.
XTP => Xanthosine 5'-phosphate. XTP + H2O <=> Xanthosine 5'-phosphate + Diphosphate (R02720, EC 3.6.1.66). Catalysed by XTP/dITP diphosphohydrolase: FGL85_05565, FGL85_09010.
dIDP <=> dITP. ATP + dIDP <=> ADP + dITP (R03530, EC 2.7.4.6). Catalysed by nucleoside-diphosphate kinase: FGL85_10365.
dITP => 2'-Deoxyinosine 5'-phosphate. dITP + H2O <=> 2'-Deoxyinosine 5'-phosphate + Diphosphate (R03531, EC 3.6.1.66). Catalysed by XTP/dITP diphosphohydrolase: FGL85_05565, FGL85_09010.
2',3'-Cyclic AMP => 3'-AMP. 2',3'-Cyclic AMP + H2O <=> 3'-AMP (R03537, EC 3.1.4.16). Catalysed by 2',3'-cyclic-nucleotide 2'-phosphodiesterase / 3'-nucleotidase: FGL85_00895, FGL85_03175.
3'-AMP => Adenosine. 3'-AMP + H2O <=> Adenosine + Orthophosphate (R01562, EC 3.1.3.6). Catalysed by 2',3'-cyclic-nucleotide 2'-phosphodiesterase / 3'-nucleotidase: FGL85_00895, FGL85_03175.
2',3'-Cyclic GMP => Guanosine 3'-phosphate. 2',3'-Cyclic GMP + H2O <=> Guanosine 3'-phosphate (R05135, EC 3.1.4.16). Catalysed by 2',3'-cyclic-nucleotide 2'-phosphodiesterase / 3'-nucleotidase: FGL85_00895, FGL85_03175.
Guanosine 3'-phosphate => Guanosine. Guanosine 3'-phosphate + H2O <=> Guanosine + Orthophosphate (R02148, EC 3.1.3.6). Catalysed by 2',3'-cyclic-nucleotide 2'-phosphodiesterase / 3'-nucleotidase: FGL85_00895, FGL85_03175.

[Modules complete in this genome]
De novo purine biosynthesis, PRPP + glutamine => IMP (M00048)
Adenine ribonucleotide biosynthesis, IMP => ADP,ATP (M00049)
Guanine ribonucleotide biosynthesis, IMP => GDP,GTP (M00050)
Deoxyribonucleotide biosynthesis, ADP/GDP/CDP/UDP => dATP/dGTP/dCTP/dUTP (M00053)
PRPP biosynthesis, ribose-5P => PRPP (M00005)
